Organism: Neomonachus schauinslandi. Proteins placed by automatic annotation (unreviewed entries).

Sub-pathway: acetoacetate and fumarate from L-phenylalanine
Step 1 of 6: phenylalanine 4-monooxygenase (EC 1.14.16.1). Genes: PAH (A0A2Y9GVI7)
  (6R)-L-erythro-5,6,7,8-tetrahydrobiopterin + L-phenylalanine + O2 = (4aS,6R)-4a-hydroxy-L-erythro-5,6,7,8-tetrahydrobiopterin + L-tyrosine [RHEA:20273]
Step 2 of 6: tyrosine transaminase (EC 2.6.1.5); aromatic-amino-acid transaminase (EC 2.6.1.57). Genes: TAT (A0A2Y9I4K1)
  L-tyrosine + 2-oxoglutarate = 3-(4-hydroxyphenyl)pyruvate + L-glutamate [RHEA:15093]
Step 4 of 6: homogentisate 1,2-dioxygenase (EC 1.13.11.5). Genes: HGD (A0A2Y9H8X1)
  homogentisate + O2 = 4-maleylacetoacetate + H(+) [RHEA:15449]
Step 5 of 6: maleylacetoacetate isomerase (EC 5.2.1.2); glutathione transferase (EC 2.5.1.18). Genes: GSTZ1 (A0A2Y9GAY5)
  4-maleylacetoacetate = 4-fumarylacetoacetate [RHEA:14817]
  RX + glutathione = an S-substituted glutathione + a halide anion + H(+) [RHEA:16437]
Step 6 of 6: fumarylacetoacetase (EC 3.7.1.2). Genes: FAH (A0A2Y9GBB8)
  4-fumarylacetoacetate + H2O = acetoacetate + fumarate + H(+) [RHEA:10244]

Pathway: L-phenylalanine degradation (amino-acid degradation) in Neomonachus schauinslandi.
